Mismatch repair - Priestia aryabhattai
KEGG pathway parh03430
Organism: Priestia aryabhattai (Prokaryotes > Bacteria > Bacilli > Priestia)
Derived from the reference map by orthology, which does not show that the pathway is active here.
Only part of this genome's gene assignments is listed here.
Class: Genetic Information Processing > Replication and repair

Genes:
  sbcB (I5S86_06065): exodeoxyribonuclease I [K01141; EC 3.1.11.1]
  ligB (I5S86_03380): DNA ligase (NAD+) [K01972; EC 6.5.1.2]
  ligA (I5S86_20775): DNA ligase (NAD+) [K01972; EC 6.5.1.2]
  dnaE (I5S86_23025): DNA polymerase III subunit alpha [K02337; EC 2.7.7.7]
  dnaN (I5S86_00770): DNA polymerase III subunit beta [K02338; EC 2.7.7.7]
  I5S86_04020: DNA polymerase III subunit delta [K02340; EC 2.7.7.7]
  dnaX (I5S86_20755): DNA polymerase III subunit gamma/tau [K02343; EC 2.7.7.7]
  I5S86_18695: single-stranded DNA-binding protein [K03111]
  mutS (I5S86_22940): DNA mismatch repair protein MutS [K03555]
  mutL (I5S86_26140): DNA mismatch repair protein MutL [K03572]
  recJ (I5S86_23375): single-stranded-DNA-specific exonuclease [K07462; EC 3.1.-.-]
